# Lysosome - Schizosaccharomyces osmophilus (fission yeast)
KEGG pathway som04142
Organism: Schizosaccharomyces osmophilus (fission yeast) (Eukaryotes > Fungi > Ascomycetes > Schizosaccharomycetes)
Genes are placed on KEGG's reference pathway by orthology. The organism may not use every step.
Only part of this genome's gene assignments is listed here.
Class: Cellular Processes > Transport and catabolism

Genes
- fab1 (SOMG_01185): 1-phosphatidylinositol-3-phosphate 5-kinase Fab1 [K00921; EC 2.7.1.150]
- pdf1 (SOMG_02242): palmitoyl-protein thioesterase [K01074; EC 3.1.2.22]
- vma13 (SOMG_03648): V-type H+-transporting ATPase subunit H [K02144]
- vma1 (SOMG_02028): V-type H+-transporting ATPase subunit A [K02145; EC 7.1.2.2]
- vma6 (SOMG_03306): V-type H+-transporting ATPase subunit d [K02146]
- vma2 (SOMG_03744): V-type H+-transporting ATPase subunit B [K02147]
- vma5 (SOMG_02384): V-type H+-transporting ATPase subunit C [K02148]
- vma8 (SOMG_04947): V-type H+-transporting ATPase subunit D [K02149]
- vma4 (SOMG_04014): V-type H+-transporting ATPase subunit E [K02150]
- vma7 (SOMG_00477): V-type H+-transporting ATPase subunit F [K02151]
- vma10 (SOMG_04027): V-type H+-transporting ATPase subunit G [K02152]
- vma9 (SOMG_00162): V-type H+-transporting ATPase subunit e [K02153]
- vph1 (SOMG_03324): V-type H+-transporting ATPase subunit a [K02154]
- vma11 (SOMG_02685): V-type H+-transporting ATPase 16kDa proteolipid subunit [K02155]
- vma3 (SOMG_03502): V-type H+-transporting ATPase 16kDa proteolipid subunit [K02155]
- vma16 (SOMG_02936): V-type H+-transporting ATPase 21kDa proteolipid subunit [K03661]
- chc1 (SOMG_00767): clathrin heavy chain Chc1 [K04646]
- tor1 (SOMG_01073): TORC2 serine/threonine protein kinase Tor1 [K07203; EC 2.7.11.1]
- tor2 (SOMG_01455): TORC1 serine/threonine protein kinase Tor2 [K07203; EC 2.7.11.1]
- mip1 (SOMG_01977): TORC1 substrate adaptor [K07204]
- ypt7 (SOMG_01042): GTPase Ypt7 [K07897; EC 3.6.5.2]
- ypt71 (SOMG_03273): GTPase Ypt71 [K07897; EC 3.6.5.2]
- pop3 (SOMG_00851): TORC1/2 complex WD repeat protein Pop3/Wat1/Lst8 [K08266]
- mrl1 (SOMG_02245): cation-dependent mannose-6-phosphate receptor [K10089]
- tel2 (SOMG_03862): telomere length regulation protein [K11137]
- apl3 (SOMG_00933): AP-2 adaptor complex alpha subunit Alp3 [K11824]
- apm4 (SOMG_00401): AP-2 adaptor complex mu subunit Apm4 [K11826]
- aps2 (SOMG_05002): AP-2 adaptor complex sigma subunit Aps2 [K11827]
- btn1 (SOMG_02687): battenin [K12389]
- apl4 (SOMG_04990): AP-1 adaptor complex gamma subunit Apl4 [K12391]
- apm1 (SOMG_01520): AP-1 adaptor complex mu subunit Apm1 [K12393]
- apl5 (SOMG_03868): AP-3 adaptor complex subunit Apl5 [K12396]
- apl6 (SOMG_03707): AP-3 adaptor complex subunit Apl6 [K12397]
- apm3 (SOMG_01303): AP-3 adaptor complex subunit Apm3 [K12398]
- aps3 (SOMG_01817): AP-3 adaptor complex subunit Aps3 [K12399]
- gga22 (SOMG_00999): Golgi localized Arf binding gamma-adaptin-like protein Gga22 [K12404]
- cpy1 (SOMG_04667): vacuolar carboxypeptidase Y [K13289; EC 3.4.16.5]
- avt3 (SOMG_03252): vacuolar amino acid transmembrane transporter Avt3 [K14209]
- gtr1 (SOMG_01400): Ras-related GTP-binding protein A/B [K16185]
- gtr2 (SOMG_04777): Ras-related GTP-binding protein C/D [K16186]
- vps26 (SOMG_02769): retromer complex arrestin related endocytic adaptor ubunit Vps26 [K18466]
- vps29 (SOMG_03054): retromer complex subunit Vps29 [K18467]
- vps35 (SOMG_04786): retromer complex subunit Vps35 [K18468]
- vps1301 (SOMG_00584): intermembrane lipid transfer protein, chorein family Vps13a [K19525]
- SOMG_00284: vacuolar protein sorting-associated protein 11 [K20179]
- vps11 (SOMG_03658): HOPs/CORVET complex ubiquitin protein ligase E3 subunit Vps11 [K20179]
- vps16 (SOMG_02048): HOPS/CORVET complex subunit Vps16 [K20180]
- pep3 (SOMG_04965): HOPS/CORVET complex subunit, ubiquitin-protein ligase E3 Pep3/Vps18 [K20181]
- vps33 (SOMG_01139): HOPS/CORVET complex subunit, vacuolar sorting protein Vps33 [K20182]
- vam6 (SOMG_01998): HOPS complex Rab GEF subunit Vam6 [K20183]
- vps41 (SOMG_02015): HOPS complex subunit Vps41 [K20184]
- tti1 (SOMG_04465): TELO2-interacting protein 1 [K20403]
- osh2 (SOMG_03114): sterol transfer protein Osh2 [K20456]
- osh3 (SOMG_02011): sterol transfer protein Osh3 [K20463]
- fig4 (SOMG_03794): phosphatidylinositol 3,5-bisphosphate 5-phosphatase [K22913; EC 3.1.3.-]
- rav1 (SOMG_00690): RAVE complex subunit Rav1 [K24155]
